One subsystem of EMBL GEMs Mycobacterium mucogenicum CSUR P2099, a genome-scale metabolic model of Mycobacterium mucogenicum CSUR P2099: 4 reactions and 2 genes.
The model file names no subsystems; reactions are grouped by the subsystem or pathway that their identifiers have in BiGG, VMH, KEGG or MetaCyc, so a group may be only a fragment of its pathway.

- Cyanate [extracellular space] + H+ [extracellular space] -> Cyanate [cytosol] + H+ [cytosol]. Cyanate transport via proton symport, encoded by BN2644_RS20740 [WP_053855504_1].
- D-Glucarate [extracellular space] + H+ [extracellular space] <-> D-Glucarate [cytosol] + H+ [cytosol]. D-glucarate transport via proton symport, reversible, no gene assigned.
- 3-hydroxycinnamic acid [extracellular space] + H+ [extracellular space] <-> 3-hydroxycinnamic acid [cytosol] + H+ [cytosol]. 3-hydroxycinnamic acid transport via proton symport, reversible, encoded by BN2644_RS21460 [WP_053855572_1].
- 3-(3-hydroxy-phenyl)propionate [extracellular space] + H+ [extracellular space] <-> 3-(3-hydroxy-phenyl)propionate [cytosol] + H+ [cytosol]. 3-(3-hydroxyphenyl)propionate transport via proton symport, reversible, encoded by BN2644_RS21460 [WP_053855572_1].

Subsystem: Putative Transporters